Organism: Brevundimonas naejangsanensis. Proteins placed by automatic annotation (unreviewed entries).

Sub-pathway: glutathione from L-cysteine and L-glutamate
Step 2 of 2: glutathione synthase (EC 6.3.2.3). Genes: gshB (DA69_12000, A0A172Y854), gshB (D8I30_05025, A0A494RHN3)
  gamma-L-glutamyl-L-cysteine + glycine + ATP = glutathione + ADP + phosphate + H(+) [RHEA:13557]

Pathway: glutathione biosynthesis (sulfur metabolism) in Brevundimonas naejangsanensis.
